MapMan bin: Amino acid metabolism > biosynthesis > aspartate family > aspartate-derived amino acids > lysine > hydroxy-tetrahydrodihydrodipicolinate reductase
Species: Dioscorea dumetorum
Database: MapMan bin assignment (PLAZA 5.0)
Identifier: 4.1.2.2.3.2
Parent bin: Amino acid metabolism > biosynthesis > aspartate family > aspartate-derived amino acids > lysine

Genes assigned to this bin (2):
- DDU292G0007
- DDU469G0284
